# Amino acid metabolism > biosynthesis > glutamate family > glutamate-derived amino acids > proline

Organism: Secale cereale
Source: MapMan bin assignment (PLAZA 5.0)

Amino acid metabolism > biosynthesis > glutamate family > glutamate-derived amino acids > proline > main pathway (4):
GWHGASIY016643 GWHGASIY003678 GWHGASIY021067 GWHGASIY034794

Amino acid metabolism > biosynthesis > glutamate family > glutamate-derived amino acids > proline > alternative pathway (1):
- GWHGASIY028101

Identifier: 4.1.1.1.4
Parent bin: Amino acid metabolism > biosynthesis > glutamate family > glutamate-derived amino acids
Child terms with annotated genes: Amino acid metabolism > biosynthesis > glutamate family > glutamate-derived amino acids > proline > main pathway (4); Amino acid metabolism > biosynthesis > glutamate family > glutamate-derived amino acids > proline > alternative pathway (1)
